L-histidine biosynthesis in Symbiodinium pilosum

Class: Amino-acid biosynthesis. Proteins placed by automatic annotation (unreviewed entries).

Sub-pathway: L-histidine from 5-phospho-alpha-D-ribose 1-diphosphate
Step 1 of 9: ATP phosphoribosyltransferase (EC 2.4.2.17). Genes: HIS1 (SPIL2461_LOCUS22816, A0A812YJ06)
  1-(5-phospho-beta-D-ribosyl)-ATP + diphosphate = 5-phospho-alpha-D-ribose 1-diphosphate + ATP [RHEA:18473]
Step 3 of 9: phosphoribosyl-AMP cyclohydrolase (EC 3.5.4.19). Genes: cysS (SPIL2461_LOCUS7086, A0A812NB78), hisI (SPIL2461_LOCUS18680, A0A812WG16)
  1-(5-phospho-beta-D-ribosyl)-5'-AMP + H2O = 1-(5-phospho-beta-D-ribosyl)-5-[(5-phospho-beta-D-ribosylamino)methylideneamino]imidazole-4-carboxamide [RHEA:20049]
Step 4 of 9: 1-(5-phosphoribosyl)-5-[(5-phosphoribosylamino)methylideneamino]imidazole-4-carboxamide isomerase (EC 5.3.1.16); imidazoleglycerol-phosphate dehydratase (EC 4.2.1.19). Genes: hisB (SPIL2461_LOCUS11399, A0A812RXL8)
  1-(5-phospho-beta-D-ribosyl)-5-[(5-phospho-beta-D-ribosylamino)methylideneamino]imidazole-4-carboxamide = 5-[(5-phospho-1-deoxy-D-ribulos-1-ylimino)methylamino]-1-(5-phospho-beta-D-ribosyl)imidazole-4-carboxamide [RHEA:15469]
  D-erythro-1-(imidazol-4-yl)glycerol 3-phosphate = 3-(imidazol-4-yl)-2-oxopropyl phosphate + H2O [RHEA:11040]

Not placed at a step:
Member: UDP-N-acetylglucosamine 1-carboxyvinyltransferase (EC 2.5.1.7). Genes: murA (SPIL2461_LOCUS11353, A0A812RZT1)
  phosphoenolpyruvate + UDP-N-acetyl-alpha-D-glucosamine = UDP-N-acetyl-3-O-(1-carboxyvinyl)-alpha-D-glucosamine + phosphate [RHEA:18681]
Other members. Genes: HISN3 (SPIL2461_LOCUS11314, A0A812S298)
